Complex: Predicted complex ANG-DDX3X-HOXA4-HOXA6 and others
Organism: Homo sapiens
Complex Portal accession: CPX-18312

Components:
1. DDX3X (ATP-dependent RNA helicase DDX3X, UniProt O00571)
2. ANG (Angiogenin, UniProt P03950)
3. RNASE1 (Ribonuclease pancreatic, UniProt P07998)
4. HOXD4 (Homeobox protein Hox-D4, UniProt P09016)
5. HOXC6 (Homeobox protein Hox-C6, UniProt P09630)
6. RNASE2 (Non-secretory ribonuclease, UniProt P10153)
7. RNASE3 (Eosinophil cationic protein, UniProt P12724)
8. RNH1 (Ribonuclease inhibitor, UniProt P13489)
9. HOXB9 (Homeobox protein Hox-B9, UniProt P17482)
10. HOXB4 (Homeobox protein Hox-B4, UniProt P17483)
11. HOXA6 (Homeobox protein Hox-A6, UniProt P31267)
12. RNASE4 (Ribonuclease 4, UniProt P34096)
13. HOXA4 (Homeobox protein Hox-A4, UniProt Q00056)
14. ZNF282 (Zinc finger protein 282, UniProt Q9UDV7)

hu.MAP: huMAP3_13360.1
Evidence: machine learning method evidence used in automatic assertion (ECO:0008004)